A KEGG organism pathway
Organism: Xanthomonas indica (Prokaryotes > Bacteria > other Gammaproteobacteria > Xanthomonas)
Derived from the reference map by orthology, which does not show that the pathway is active here.
Only part of this genome's gene assignments is listed here.

## Genes
  gspD (Q7W82_06210): general secretion pathway protein D [K02453]
  gspG (Q7W82_06170): general secretion pathway protein G [K02456]
  gspM (Q7W82_06200): general secretion pathway protein M [K02462]
  secA (Q7W82_06545): preprotein translocase subunit SecA [K03070; EC 7.4.2.8]
  secB (Q7W82_01985): preprotein translocase subunit SecB [K03071]
  secE (Q7W82_07340): preprotein translocase subunit SecE [K03073]
  secF (Q7W82_10885): preprotein translocase subunit SecF [K03074]
  secG (Q7W82_09915): preprotein translocase subunit SecG [K03075]
  secY (Q7W82_07505): preprotein translocase subunit SecY [K03076]
  ffh (Q7W82_08905): signal recognition particle subunit SRP54 [K03106; EC 3.6.5.4]
  ftsY (Q7W82_10110): fused signal recognition particle receptor [K03110]
  tatA (Q7W82_03220): sec-independent protein translocase protein TatA [K03116]
  tatB (Q7W82_03215): sec-independent protein translocase protein TatB [K03117]
  tatC (Q7W82_03210): sec-independent protein translocase protein TatC [K03118]
  virB11 (Q7W82_15465): type IV secretion system protein VirB11 [K03196; EC 7.4.2.8]
  Q7W82_15440: hypothetical protein [K03200]
  yajC (Q7W82_10875): preprotein translocase subunit YajC [K03210]
  yidC (Q7W82_03105): YidC/Oxa1 family membrane protein insertase [K03217]

The pathway described above: Bacterial secretion system - Xanthomonas indica
KEGG pathway xin03070
Class: Environmental Information Processing > Membrane transport

Gram-negative bacteria secrete a wide range of proteins whose functions include biogenesis of organelles, such as pilli and flagella, nutrient acquisition, virulence, and efflux of drugs and other toxins. Six distinct secretion systems have been shown to mediate protein export through the inner and outer membranes of Gram-negative bacteria. These pathways are highly conserved throughout the Gram-negative bacterial species. In Gram-positive bacteria, secreted proteins are commonly translocated across the single membrane by the Sec pathway or the two-arginine (Tat) pathway.
